# Protein modification > phosphorylation > TKL protein kinase superfamily > LRR-VIII protein kinase families

Organism: Punica granatum
Source: MapMan bin assignment (PLAZA 5.0)

Protein modification > phosphorylation > TKL protein kinase superfamily > LRR-VIII protein kinase families > protein kinase (LRR-VIII-1) (9):
PGR031G1502 PGR031G2587 PGR031G0866 PGR042G2464 PGR031G2225 PGR004G2640 PGR004G2763 PGR031G0177 PGR031G3427

Protein modification > phosphorylation > TKL protein kinase superfamily > LRR-VIII protein kinase families > protein kinase (LRR-VIII-2) (10):
PGR031G3107, PGR042G1578, PGR042G1935, PGR042G3709, PGR083G0101, PGR083G0379, PGR083G2082, PGR083G2195, PGR083G2336, PGR102G2061

Identifier: 18.4.1.8
Parent bin: Protein modification > phosphorylation > TKL protein kinase superfamily
Child terms with annotated genes: Protein modification > phosphorylation > TKL protein kinase superfamily > LRR-VIII protein kinase families > protein kinase (LRR-VIII-1) (9); Protein modification > phosphorylation > TKL protein kinase superfamily > LRR-VIII protein kinase families > protein kinase (LRR-VIII-2) (10)
